SRR22360832_bin.23 (ParkinsonLab/Chicken_microbiome): alpha-tomatine degradation
Organism: Candidatus Scatosoma pullistercoris
15 reactions and 1 gene.

1. cellobiose glucohydrolase, EC 3.2.1.21
   H2O + CELB -> 2 beta-D-Glucose  (cytosol)
   Genes: k141_78356_1_1716

2. cellobiose glucohydrolase, EC 3.2.1.21
   H2O + CELB -> 2 D-Glucose  (cytosol)
   Genes: k141_78356_1_1716

3. beta-glucosidase (methyl-alpha-D-glucoside), EC 3.2.1.21
   H2O + alpha-Methyl-D-glucoside <-> D-Glucose + Methanol  (cytosol)
   Genes: k141_78356_1_1716

4. beta-glucosidase, EC 3.2.1.21
   H2O + beta-Methylglucoside <-> D-Glucose + Methanol  (cytosol)
   Genes: k141_78356_1_1716

5. beta-D-Glucosyl-2-coumarinate glucohydrolase, EC 3.2.1.21
   H2O + beta-D-Glucosyl-2-coumarinate -> D-Glucose + 2-Coumarinate  (cytosol)
   Genes: k141_78356_1_1716

6. D-Glucoside glucohydrolase, EC 3.2.1.21
   H2O + D-Glucoside -> D-Glucose + ROH  (cytosol)
   Genes: k141_78356_1_1716

7. Cyanoglycoside glucohydrolase, EC 3.2.1.21
   H2O + Cyanoglycoside -> D-Glucose + Cyanohydrin  (cytosol)
   Genes: k141_78356_1_1716

8. cellobiose glucohydrolase, EC 3.2.1.21
   H2O + beta-Cellobiose -> 2 beta-D-Glucose  (cytosol)
   Genes: k141_78356_1_1716

9. cellobiose glucohydrolase, EC 3.2.1.21
   H2O + alpha-Cellobiose -> 2 ALPHA-D-GLUCOSE  (cytosol)
   Genes: k141_78356_1_1716

10. Cyanoglycoside glucohydrolase, EC 3.2.1.21
   H2O + Cyanoglycoside -> beta-D-Glucose + Cyanohydrin  (cytosol)
   Genes: k141_78356_1_1716

11. Cyanoglycoside glucohydrolase, EC 3.2.1.21
   H2O + Cyanoglycoside -> Cyanohydrin + ALPHA-D-GLUCOSE  (cytosol)
   Genes: k141_78356_1_1716

12. beta-D-Glucosyl-2-coumarinate glucohydrolase, EC 3.2.1.21
   H2O + beta-D-Glucosyl-2-coumarinate -> beta-D-Glucose + 2-Coumarinate  (cytosol)
   Genes: k141_78356_1_1716

13. beta-D-Glucosyl-2-coumarinate glucohydrolase, EC 3.2.1.21
   H2O + beta-D-Glucosyl-2-coumarinate -> 2-Coumarinate + ALPHA-D-GLUCOSE  (cytosol)
   Genes: k141_78356_1_1716

14. 1,4-beta-D-Glucan glucohydrolase, EC 3.2.1.21
   H2O + Cellulose -> beta-D-Glucose  (cytosol)
   Genes: k141_78356_1_1716

15. Extracellular cellulose degradation, EC 3.2.1.21
   499 H2O + Cellulose-e0 -> 500 D-Glucose  (extracellular space)
   Genes: k141_78356_1_1716